Fatty acid degradation - Aphelocoma coerulescens (scrub jay)
KEGG pathway acoe00071
Organism: Aphelocoma coerulescens (scrub jay) (Eukaryotes > Animals > Birds > Passeriformes)
Genes are placed on KEGG's reference pathway by orthology. The organism may not use every step.
Only part of this genome's gene assignments is listed here.
Class: Metabolism > Lipid metabolism

[beta-Oxidation (module M00087, complete in this genome)]
1) Palmitoyl-CoA => trans-Hexadec-2-enoyl-CoA. Palmitoyl-CoA + FAD <=> trans-Hexadec-2-enoyl-CoA + FADH2 (R01279, EC 1.3.3.6, 1.3.8.7, 1.3.8.8, 1.3.8.9). Catalysed by acyl-CoA oxidase: ACOX3 (138109994), ACOX1 (138120229); acyl-CoA dehydrogenase: 138102179, ACADM (138114362); long-chain-acyl-CoA dehydrogenase: ACADL (138113501); very long chain acyl-CoA dehydrogenase: ACADVL (138101561), 138101562.
2) trans-Hexadec-2-enoyl-CoA <=> (S)-3-Hydroxyhexadecanoyl-CoA. (S)-3-Hydroxyhexadecanoyl-CoA <=> trans-Hexadec-2-enoyl-CoA + H2O (R04738, EC 4.2.1.17). Catalysed by enoyl-CoA hydratase: ECHS1 (138112179); enoyl-CoA hydratase / 3-hydroxyacyl-CoA dehydrogenase / 3,2-trans-enoyl-CoA isomerase: EHHADH (138114541); enoyl-CoA hydratase / long-chain 3-hydroxyacyl-CoA dehydrogenase: HADHA (138108801).
3) (S)-3-Hydroxyhexadecanoyl-CoA <=> 3-Oxopalmitoyl-CoA. (S)-3-Hydroxyhexadecanoyl-CoA + NAD+ <=> 3-Oxopalmitoyl-CoA + NADH + H+ (R04737, EC 1.1.1.211, 1.1.1.35). Catalysed by 3-hydroxyacyl-CoA dehydrogenase: HADH (138109614); enoyl-CoA hydratase / 3-hydroxyacyl-CoA dehydrogenase / 3,2-trans-enoyl-CoA isomerase: EHHADH; enoyl-CoA hydratase / long-chain 3-hydroxyacyl-CoA dehydrogenase: HADHA.
4) 3-Oxopalmitoyl-CoA <=> Tetradecanoyl-CoA + Acetyl-CoA. Tetradecanoyl-CoA + Acetyl-CoA <=> CoA + 3-Oxopalmitoyl-CoA (R03991, EC 2.3.1.16). Catalysed by acetyl-CoA acyltransferase 2: ACAA2 (138103317); acetyl-CoA acyltransferase: HADHB (138108802); acetyl-CoA acyltransferase 1: ACAA1 (138106175).
5) Tetradecanoyl-CoA => trans-Tetradec-2-enoyl-CoA. Tetradecanoyl-CoA + FAD <=> trans-Tetradec-2-enoyl-CoA + FADH2 (R03990, EC 1.3.3.6, 1.3.8.7, 1.3.8.8, 1.3.8.9). Catalysed by acyl-CoA oxidase: ACOX3, ACOX1; acyl-CoA dehydrogenase: 138102179, ACADM; long-chain-acyl-CoA dehydrogenase: ACADL; very long chain acyl-CoA dehydrogenase: ACADVL, 138101562.
6) trans-Tetradec-2-enoyl-CoA <=> (S)-3-Hydroxytetradecanoyl-CoA. (S)-3-Hydroxytetradecanoyl-CoA <=> trans-Tetradec-2-enoyl-CoA + H2O (R04740, EC 4.2.1.17). Catalysed by enoyl-CoA hydratase: ECHS1; enoyl-CoA hydratase / 3-hydroxyacyl-CoA dehydrogenase / 3,2-trans-enoyl-CoA isomerase: EHHADH; enoyl-CoA hydratase / long-chain 3-hydroxyacyl-CoA dehydrogenase: HADHA.
7) (S)-3-Hydroxytetradecanoyl-CoA <=> 3-Oxotetradecanoyl-CoA. (S)-3-Hydroxytetradecanoyl-CoA + NAD+ <=> 3-Oxotetradecanoyl-CoA + NADH (R04739, EC 1.1.1.211, 1.1.1.35). Catalysed by 3-hydroxyacyl-CoA dehydrogenase: HADH; enoyl-CoA hydratase / 3-hydroxyacyl-CoA dehydrogenase / 3,2-trans-enoyl-CoA isomerase: EHHADH; enoyl-CoA hydratase / long-chain 3-hydroxyacyl-CoA dehydrogenase: HADHA.
8) 3-Oxotetradecanoyl-CoA <=> Lauroyl-CoA + Acetyl-CoA. Lauroyl-CoA + Acetyl-CoA <=> CoA + 3-Oxotetradecanoyl-CoA (R03858, EC 2.3.1.16). Catalysed by acetyl-CoA acyltransferase 2: ACAA2; acetyl-CoA acyltransferase: HADHB; acetyl-CoA acyltransferase 1: ACAA1.
9) Lauroyl-CoA => 2-trans-Dodecenoyl-CoA. Lauroyl-CoA + FAD <=> 2-trans-Dodecenoyl-CoA + FADH2 (R03857, EC 1.3.3.6, 1.3.8.7, 1.3.8.8). Catalysed by acyl-CoA oxidase: ACOX3, ACOX1; acyl-CoA dehydrogenase: 138102179, ACADM; long-chain-acyl-CoA dehydrogenase: ACADL.
10) 2-trans-Dodecenoyl-CoA <=> (S)-3-Hydroxydodecanoyl-CoA. (S)-3-Hydroxydodecanoyl-CoA <=> 2-trans-Dodecenoyl-CoA + H2O (R04170, EC 4.2.1.17). Catalysed by enoyl-CoA hydratase: ECHS1; enoyl-CoA hydratase / 3-hydroxyacyl-CoA dehydrogenase / 3,2-trans-enoyl-CoA isomerase: EHHADH; enoyl-CoA hydratase / long-chain 3-hydroxyacyl-CoA dehydrogenase: HADHA.
11) (S)-3-Hydroxydodecanoyl-CoA <=> 3-Oxododecanoyl-CoA. (S)-3-Hydroxydodecanoyl-CoA + NAD+ <=> 3-Oxododecanoyl-CoA + NADH + H+ (R04741, EC 1.1.1.211, 1.1.1.35). Catalysed by 3-hydroxyacyl-CoA dehydrogenase: HADH; enoyl-CoA hydratase / 3-hydroxyacyl-CoA dehydrogenase / 3,2-trans-enoyl-CoA isomerase: EHHADH; enoyl-CoA hydratase / long-chain 3-hydroxyacyl-CoA dehydrogenase: HADHA.
12) 3-Oxododecanoyl-CoA <=> Decanoyl-CoA + Acetyl-CoA. Decanoyl-CoA + Acetyl-CoA <=> CoA + 3-Oxododecanoyl-CoA (R04742, EC 2.3.1.16). Catalysed by acetyl-CoA acyltransferase 2: ACAA2; acetyl-CoA acyltransferase: HADHB; acetyl-CoA acyltransferase 1: ACAA1.
13) Decanoyl-CoA => trans-Dec-2-enoyl-CoA. Decanoyl-CoA + FAD <=> trans-Dec-2-enoyl-CoA + FADH2 (R04754, EC 1.3.3.6, 1.3.8.7, 1.3.8.8). Catalysed by acyl-CoA oxidase: ACOX3, ACOX1; acyl-CoA dehydrogenase: 138102179, ACADM; long-chain-acyl-CoA dehydrogenase: ACADL.
14) trans-Dec-2-enoyl-CoA <=> (S)-Hydroxydecanoyl-CoA. (S)-Hydroxydecanoyl-CoA <=> trans-Dec-2-enoyl-CoA + H2O (R04744, EC 4.2.1.17). Catalysed by enoyl-CoA hydratase: ECHS1; enoyl-CoA hydratase / 3-hydroxyacyl-CoA dehydrogenase / 3,2-trans-enoyl-CoA isomerase: EHHADH; enoyl-CoA hydratase / long-chain 3-hydroxyacyl-CoA dehydrogenase: HADHA.
15) (S)-Hydroxydecanoyl-CoA <=> 3-Oxodecanoyl-CoA. (S)-Hydroxydecanoyl-CoA + NAD+ <=> 3-Oxodecanoyl-CoA + NADH + H+ (R04743, EC 1.1.1.211, 1.1.1.35). Catalysed by 3-hydroxyacyl-CoA dehydrogenase: HADH; enoyl-CoA hydratase / 3-hydroxyacyl-CoA dehydrogenase / 3,2-trans-enoyl-CoA isomerase: EHHADH; enoyl-CoA hydratase / long-chain 3-hydroxyacyl-CoA dehydrogenase: HADHA.
16) 3-Oxodecanoyl-CoA <=> Octanoyl-CoA + Acetyl-CoA. Octanoyl-CoA + Acetyl-CoA <=> CoA + 3-Oxodecanoyl-CoA (R03778, EC 2.3.1.16). Catalysed by acetyl-CoA acyltransferase 2: ACAA2; acetyl-CoA acyltransferase: HADHB; acetyl-CoA acyltransferase 1: ACAA1.
17) Octanoyl-CoA => trans-Oct-2-enoyl-CoA. Octanoyl-CoA + FAD <=> trans-Oct-2-enoyl-CoA + FADH2 (R03777, EC 1.3.3.6, 1.3.8.7, 1.3.8.8). Catalysed by acyl-CoA oxidase: ACOX3, ACOX1; acyl-CoA dehydrogenase: 138102179, ACADM; long-chain-acyl-CoA dehydrogenase: ACADL.
18) trans-Oct-2-enoyl-CoA <=> (S)-3-Hydroxyoctanoyl-CoA. (S)-3-Hydroxyoctanoyl-CoA <=> trans-Oct-2-enoyl-CoA + H2O (R04746, EC 4.2.1.17). Catalysed by enoyl-CoA hydratase: ECHS1; enoyl-CoA hydratase / 3-hydroxyacyl-CoA dehydrogenase / 3,2-trans-enoyl-CoA isomerase: EHHADH; enoyl-CoA hydratase / long-chain 3-hydroxyacyl-CoA dehydrogenase: HADHA.
19) (S)-3-Hydroxyoctanoyl-CoA <=> 3-Oxooctanoyl-CoA. (S)-3-Hydroxyoctanoyl-CoA + NAD+ <=> 3-Oxooctanoyl-CoA + NADH + H+ (R04745, EC 1.1.1.211, 1.1.1.35). Catalysed by 3-hydroxyacyl-CoA dehydrogenase: HADH; enoyl-CoA hydratase / 3-hydroxyacyl-CoA dehydrogenase / 3,2-trans-enoyl-CoA isomerase: EHHADH; enoyl-CoA hydratase / long-chain 3-hydroxyacyl-CoA dehydrogenase: HADHA.
20) 3-Oxooctanoyl-CoA <=> Hexanoyl-CoA + Acetyl-CoA. Hexanoyl-CoA + Acetyl-CoA <=> CoA + 3-Oxooctanoyl-CoA (R04747, EC 2.3.1.16). Catalysed by acetyl-CoA acyltransferase 2: ACAA2; acetyl-CoA acyltransferase: HADHB; acetyl-CoA acyltransferase 1: ACAA1.
21) Hexanoyl-CoA => trans-Hex-2-enoyl-CoA. Hexanoyl-CoA + FAD <=> trans-Hex-2-enoyl-CoA + FADH2 (R04751, EC 1.3.3.6, 1.3.8.1, 1.3.8.5, 1.3.8.7, 1.3.8.8). Catalysed by acyl-CoA oxidase: ACOX3, ACOX1; butyryl-CoA dehydrogenase: ACADS (138119125); acyl-CoA dehydrogenase: 138102179, ACADM; long-chain-acyl-CoA dehydrogenase: ACADL; short-chain 2-methylacyl-CoA dehydrogenase: ACADSB (138112704).
22) trans-Hex-2-enoyl-CoA <=> (S)-Hydroxyhexanoyl-CoA. (S)-Hydroxyhexanoyl-CoA <=> trans-Hex-2-enoyl-CoA + H2O (R04749, EC 4.2.1.17). Catalysed by enoyl-CoA hydratase: ECHS1; enoyl-CoA hydratase / 3-hydroxyacyl-CoA dehydrogenase / 3,2-trans-enoyl-CoA isomerase: EHHADH; enoyl-CoA hydratase / long-chain 3-hydroxyacyl-CoA dehydrogenase: HADHA.
23) (S)-Hydroxyhexanoyl-CoA <=> 3-Oxohexanoyl-CoA. (S)-Hydroxyhexanoyl-CoA + NAD+ <=> 3-Oxohexanoyl-CoA + NADH + H+ (R04748, EC 1.1.1.211, 1.1.1.35). Catalysed by 3-hydroxyacyl-CoA dehydrogenase: HADH; enoyl-CoA hydratase / 3-hydroxyacyl-CoA dehydrogenase / 3,2-trans-enoyl-CoA isomerase: EHHADH; enoyl-CoA hydratase / long-chain 3-hydroxyacyl-CoA dehydrogenase: HADHA.
24) 3-Oxohexanoyl-CoA <=> Butanoyl-CoA + Acetyl-CoA. Acetyl-CoA + Butanoyl-CoA <=> CoA + 3-Oxohexanoyl-CoA (R01177, EC 2.3.1.16, 2.3.1.9). Catalysed by acetyl-CoA C-acetyltransferase: ACAT2 (138108279), ACAT1 (138109947); acetyl-CoA acyltransferase 2: ACAA2; acetyl-CoA acyltransferase: HADHB; acetyl-CoA acyltransferase 1: ACAA1.
25) Butanoyl-CoA => Crotonoyl-CoA. Butanoyl-CoA + FAD <=> FADH2 + Crotonoyl-CoA (R01175, EC 1.3.3.6, 1.3.8.1, 1.3.8.7). Catalysed by acyl-CoA oxidase: ACOX3, ACOX1; butyryl-CoA dehydrogenase: ACADS; acyl-CoA dehydrogenase: 138102179, ACADM; short-chain 2-methylacyl-CoA dehydrogenase: ACADSB.
26) Crotonoyl-CoA <=> (S)-3-Hydroxybutanoyl-CoA. (S)-3-Hydroxybutanoyl-CoA <=> Crotonoyl-CoA + H2O (R03026, EC 4.2.1.17). Catalysed by enoyl-CoA hydratase: ECHS1; enoyl-CoA hydratase / 3-hydroxyacyl-CoA dehydrogenase / 3,2-trans-enoyl-CoA isomerase: EHHADH; enoyl-CoA hydratase / long-chain 3-hydroxyacyl-CoA dehydrogenase: HADHA.
27) (S)-3-Hydroxybutanoyl-CoA <=> Acetoacetyl-CoA. (S)-3-Hydroxybutanoyl-CoA + NAD+ <=> Acetoacetyl-CoA + NADH + H+ (R01975, EC 1.1.1.35). Catalysed by 3-hydroxyacyl-CoA dehydrogenase: HADH; enoyl-CoA hydratase / 3-hydroxyacyl-CoA dehydrogenase / 3,2-trans-enoyl-CoA isomerase: EHHADH.
28) Acetoacetyl-CoA <=> Acetyl-CoA. 2 Acetyl-CoA <=> CoA + Acetoacetyl-CoA (R00238, EC 2.3.1.16, 2.3.1.9). Catalysed by acetyl-CoA C-acetyltransferase: ACAT2, ACAT1; acetyl-CoA acyltransferase 2: ACAA2; acetyl-CoA acyltransferase: HADHB; acetyl-CoA acyltransferase 1: ACAA1.

[Further reactions]
Hexadecanoic acid <=> Palmitoyl-CoA. ATP + Hexadecanoic acid + CoA <=> AMP + Palmitoyl-CoA + Diphosphate (R01280, EC 6.2.1.3). Catalysed by long-chain-fatty-acid---CoA ligase: ACSL1 (138109785), ACSL4 (138110469), ACSL5 (138112634), ACSL3 (138114490), ACSL6 (138118223); long-chain-fatty-acid---CoA ligase: ACSBG2 (138099623), ACSBG1 (138116630).
L-Palmitoylcarnitine => Palmitoyl-CoA. Palmitoyl-CoA + L-Carnitine <=> CoA + L-Palmitoylcarnitine (R01923, EC 2.3.1.21). Catalysed by carnitine O-palmitoyltransferase 1, liver isoform: 138101085, CPT1A (138111400); carnitine O-palmitoyltransferase 2: CPT2 (138114227); carnitine O-palmitoyltransferase 1, muscle isoform: CPT1B (138120680).
Glutaryl-CoA => Crotonoyl-CoA. Glutaryl-CoA + FAD <=> FADH2 + Crotonoyl-CoA + CO2 (R02487, EC 1.3.8.6). Catalysed by glutaryl-CoA dehydrogenase: GCDH (138100196).
cis,cis-3,6-Dodecadienoyl-CoA <=> trans,cis-Lauro-2,6-dienoyl-CoA (R04756, EC 5.3.3.8). Catalysed by enoyl-CoA hydratase / 3-hydroxyacyl-CoA dehydrogenase / 3,2-trans-enoyl-CoA isomerase: EHHADH; Delta3-Delta2-enoyl-CoA isomerase: ECI1 (138118695).
Primary alcohol <=> Aldehyde. Primary alcohol + NAD+ <=> Aldehyde + NADH + H+ (R00623, EC 1.1.1.1). Catalysed by S-(hydroxymethyl)glutathione dehydrogenase / alcohol dehydrogenase: 138109533; alcohol dehydrogenase 1/7: 138109536.
Aldehyde <=> Fatty acid. Aldehyde + NAD+ + H2O <=> Fatty acid + NADH + H+ (R00631, EC 1.2.1.3). Catalysed by aldehyde dehydrogenase (NAD+): ALDH16A1 (138101488), ALDH2 (138119144), 138120429, 138120747; aldehyde dehydrogenase family 9 member A1: ALDH9A1 (138114369); aldehyde dehydrogenase family 7 member A1: ALDH7A1 (138102976).
Fatty acid => omega-Hydroxy fatty acid. Fatty acid + Oxygen + [Reduced NADPH---hemoprotein reductase] <=> omega-Hydroxy fatty acid + [Oxidized NADPH---hemoprotein reductase] + H2O (R01348, EC 1.14.14.80). Catalysed by long-chain fatty acid omega-monooxygenase: CYP2U1 (138109613).

[Modules complete in this genome]
beta-Oxidation, acyl-CoA synthesis (M00086)
beta-Oxidation (M00087)
